Propanoate degradation in Dickeya poaceiphila

Class: Organic acid metabolism. Proteins placed by automatic annotation (unreviewed entries).

Member: aconitate hydratase (EC 4.2.1.3); 2-methylisocitrate dehydratase (EC 4.2.1.99). Genes: acnB (Dpoa569_0000654, A0A5B8HHQ1), Dpoa569_0002355 (A0A5B8IEE2)
  citrate = D-threo-isocitrate [RHEA:10336]
  (2S,3R)-3-hydroxybutane-1,2,3-tricarboxylate = 2-methyl-cis-aconitate + H2O [RHEA:17941]
